Phenylalanine, tyrosine and tryptophan biosynthesis in Paenibacillus thiaminolyticus
Subsystem of 49283.16 (emmamglass/ProbioticsAndWomensHealth), a genome-scale metabolic model of Paenibacillus thiaminolyticus. It holds 19 reactions and 29 genes.
The model file names no subsystems; reactions are grouped by the subsystem or pathway that their identifiers have in BiGG, VMH, KEGG or MetaCyc, so a group may be only a fragment of its pathway.
The model names genes by KEGG entries, such as tco:Theco_2529. These are probably homologs, not this organism's own genes.

reaction | equation | compartment | EC | gene rule | PMID
rxn19253_c: L-Arogenate hydro-lyase (decarboxylating) | Pretyrosine + H+ => L-Phenylalanine + H2O + CO2 | cytosol | 4.2.1.51, 4.2.1.91 | tco:Theco_2529 or ful:C4N20_13790 or dho:Dia5BBH33_14200 or ali:AZOLI_p10086 or ipo:Ilyop_1568 or bbay:A4V04_08065 | -
rxn38710_c: ATP:shikimate 3-phosphotransferase | Shikimate + ATP <=> 3-phosphoshikimate + ADP + H+ | cytosol | 2.7.1.71 | ran:Riean_0493 or pow:IJ21_20240 | -
rxn33166_c: 3-Phosphoshikimate 1-Carboxyvinyltransferase | Phosphoenolpyruvate + 3-phosphoshikimate => 5-O--1-Carboxyvinyl-3-phosphoshikimate + Phosphate | cytosol | 2.5.1.19 | elt:FGE20_03965 or pib:BBD41_05385 | -
rxn32460_c: Chorismate Synthase | 5-O--1-Carboxyvinyl-3-phosphoshikimate => Phosphate + Chorismate | cytosol | 4.2.3.5 | pib:BBD41_04065 | -
rxn33299_c: Chorismate Mutase | Chorismate => Prephenate | cytosol | 5.4.99.5 | pchi:PC41400_15555 or pbv:AR543_16515 or pnp:IJ22_28530 | -
rxn33346_c: Prephenate Dehydratase | Prephenate + H+ => Phenylpyruvate + H2O + CO2 | cytosol | 4.2.1.51, 4.2.1.91 | tco:Theco_2529 or ful:C4N20_13790 or dho:Dia5BBH33_14200 or ali:AZOLI_p10086 or ipo:Ilyop_1568 or bbay:A4V04_08065 | -
rxn33078_c: Prephenate Dehydrogenase | NAD + Prephenate => NADH + CO2 + p-hydroxyphenylpyruvate | cytosol | 1.3.1.12 | pbd:PBOR_23245 | -
rxn37694_c: L-arogenate:2-oxoglutarate aminotransferase | Oxaloacetate + Pretyrosine <=> L-Aspartate + Prephenate | cytosol | 2.6.1.57, 2.6.1.78 | mdv:C5Q96_00430 | -
rxn38043_c: ANS | L-Glutamine + Chorismate => Anthranilate + Pyruvate + L-Glutamate + H+ | cytosol | 4.1.3.27 | pswu:SY83_18550 | -
rxn38274_c: ANPRT | Anthranilate + PRPP => PPi + H+ + N-5-phosphoribosyl-anthranilate | cytosol | 2.4.2.18 | sat:SYN_02590 or pkb:B4V02_10535 or daa:AKL17_1428 | -
rxn28082_c: Pra Isomerase | N-5-phosphoribosyl-anthranilate <=> 1-(2-carboxyphenylamino)-1-deoxyribulose 5-phosphate | cytosol | 5.3.1.24 | plut:EI981_10385 | -
rxn33706_c: 1-(2-Carboxyphenylamino)-1-deoxy-D-ribulose-5-phosphate | 1-(2-carboxyphenylamino)-1-deoxyribulose 5-phosphate + H+ => H2O + CO2 + Indoleglycerol phosphate | cytosol | 4.1.1.48 | tco:Theco_1843 | -
rxn33281_c: (1S,2R)-1-C-(Indol-3-Yl)Glycerol 3-Phosphate D-Glyceraldehyde-3-Phosphate-Lyase | Indoleglycerol phosphate <=> Glyceraldehyde3-phosphate + indol | cytosol | 4.1.2.8, 4.2.1.20 | gli:GLN3_03415 or plut:EI981_10390 | -
rxn30979_c: L-Serine hydro-lyase (adding indoleglycerol-phosphate) | L-Serine + indol => L-Tryptophan + H2O | cytosol | 4.2.1.122, 4.2.1.20 | gli:GLN3_03415 or plut:EI981_10390 | -
rxn32242_c: Chorismate Pyruvate-Lyase (Amino-Accepting; Anthranilate-Forming) | NH3 + Chorismate => H2O + Pyruvate + H+ + Anthranilate | cytosol | 4.1.3.27 | pswu:SY83_18550 | -
rxn38069_c: Dahpsyn-Rxn.N | H2O + Phosphoenolpyruvate + D-Erythrose4-phosphate => DAHP + Phosphate | cytosol | 2.5.1.54, 4.1.2.15 | pchi:PC41400_15555 or pib:BBD41_20500 | -
rxn32559_c: 3-Dehydroquinate-Synthase-Rxn.D | DAHP => Phosphate + 5-Dehydroquinate | cytosol | 4.2.3.4 | pms:KNP414_02789 | -
rxn30580_c: 3-DEHYDROQUINATE-DEHYDRATASE-RXN | 5-Dehydroquinate <=> 3-Dehydroshikimate + H2O | cytosol | 4.2.1.10 | puv:PUV_21100 or pyg:AWM70_10325 | -
rxn27110_c: Shikimate 5-Dehydrogenase | NADP + Shikimate <=> NADPH + H+ + 3-Dehydroshikimate | cytosol | 1.1.1.25, 1.1.1.282 | puv:PUV_21100 or coh:EAV92_03390 | -

Genes: tco:Theco_2529, ful:C4N20_13790, dho:Dia5BBH33_14200, ali:AZOLI_p10086, ipo:Ilyop_1568, bbay:A4V04_08065, gli:GLN3_03415, plut:EI981_10390, ran:Riean_0493, pow:IJ21_20240, tco:Theco_1843, elt:FGE20_03965, pib:BBD41_05385, pib:BBD41_04065, pchi:PC41400_15555, pib:BBD41_20500, pbv:AR543_16515, pnp:IJ22_28530, puv:PUV_21100, pyg:AWM70_10325, coh:EAV92_03390, pbd:PBOR_23245, plut:EI981_10385, pswu:SY83_18550, sat:SYN_02590, pkb:B4V02_10535, daa:AKL17_1428, pms:KNP414_02789, mdv:C5Q96_00430